Pyruvate metabolism in Streptomyces scopuliridis RB72 NRRL B 24574
Subsystem of EMBL GEMs Streptomyces scopuliridis RB72 NRRL B 24574, a genome-scale metabolic model of Streptomyces scopuliridis RB72 NRRL B 24574. It holds 9 reactions and 8 genes.
The model file names no subsystems; reactions are grouped by the subsystem or pathway that their identifiers have in BiGG, VMH, KEGG or MetaCyc, so a group may be only a fragment of its pathway.

reaction | equation | compartment | EC | gene rule | PMID
Acetate kinase | Acetate + ATP <=> Acetyl phosphate + ADP | cytosol | 2.7.2.15 | WP_051745907.1 | -
Phosphotransacetylase | Acetyl-CoA + Phosphate <=> Acetyl phosphate + CoA | cytosol | 2.3.1.8 | pta | -
Acetyl-CoA synthetase | Acetate + ATP + CoA => Acetyl-CoA + AMP + Diphosphate | cytosol | 6.2.1.1 | WP_030353260.1 or WP_030355586.1 | -
Acetaldehyde dehydrogenase (acetylating) | Acetaldehyde + CoA + NAD+ <=> Acetyl-CoA + H+ + NADH | cytosol | 1.2.1.10 | WP_030353143.1 | -
Acetaldehyde dehydrogenase | Acetyl-CoA + 2 H+ + 2 NADH => CoA + Ethanol + 2 NAD+ | cytosol | - | WP_030353143.1 | -
Alcohol dehydrogenase (ethanol) | Ethanol + NAD+ <=> Acetaldehyde + H+ + NADH | cytosol | 1.1.1.71 | WP_030353143.1 or WP_051745541.1 | -
Alcohol dehydrogenase  reverse rxn  acetaldehyde   ethanol | Acetaldehyde + H+ + NADH => Ethanol + NAD+ | cytosol | 1.1.1.71 | WP_030353372.1 | -
Aldose reductase (acetol) | Acetol + H+ + NADPH => (S)-Propane-1,2-diol + NADP+ | cytosol | - | - | -
Oxaloacetate decarboxylase | H+ + Oxaloacetate => CO2 + Pyruvate | cytosol | 4.1.1.3 | WP_030352648.1 | -

Genes: WP_030353143.1, WP_051745907.1, WP_030353260.1, WP_030355586.1, WP_030353372.1, WP_051745541.1, WP_030352648.1, pta